lipoate salvage I in Enterocloster clostridioformis
Subsystem of YL32 (AGStecher/OMM12-Resource), a genome-scale metabolic model of Enterocloster clostridioformis. It holds 3 reactions and 1 gene.

- ATP + Lipoate → PPi + Lipoyl-AMP in the cytosol. ATP:lipoate adenylyltransferase (EC 6.3.1.20, 2.7.7.63), encoded by QQR03632_1. KEGG R07770; MetaNetX MNXR101081.
- Lipoyl-AMP + Apoprotein → 2 H+ + AMP + Protein N6-(lipoyl)lysine in the cytosol. rxn07585 (EC 6.3.1.20, 2.7.7.63), encoded by QQR03632_1. KEGG R07771; MetaNetX MNXR111358.
- ATP + (R)-Lipoic acid → PPi + Lipoyl-AMP in the cytosol. ATP:lipoate adenylyltransferase (EC 6.3.1.20, 2.7.7.63), encoded by QQR03632_1.